Organism: Mus musculus (translated from human by orthology)

Regulation collected from pathway and interaction resources:
1. Signalling regulators without a cited paper, each activates [this gene product]: Ddx41 [KEGG]; Prkn [KEGG-MEDICUS]
2. Hif1a (Hypoxia-inducible factor 1-alpha) regulates transcription of [this gene product] [HTRIdb; PMID 19828020]

Target: Cisd2
Identifier: Q9CQB5
Protein name: CDGSH iron-sulfur domain-containing protein 2